# Coenzyme metabolism > prenylquinone synthesis > accessory proteins > accessory protein (COQ9)

Organism: Cyanidioschyzon merolae
Source: MapMan bin assignment (Mercator4 X4, Ensembl Plants 39)

Genes assigned to this bin (1):
- CYME_CMP133C (hypothetical protein, conserved)

Identifier: 7.8.4.3
Parent bin: Coenzyme metabolism > prenylquinone synthesis > accessory proteins
